A KEGG organism pathway
Organism: Glaciimonas sp. PAMC28666 (Prokaryotes > Bacteria > Betaproteobacteria > Glaciimonas)
Genes are placed on KEGG's reference pathway by orthology. The organism may not use every step.

## Reactions
  Methylphosphonate => alpha-D-Ribose 1-methylphosphonate 5-triphosphate. ATP + Methylphosphonate <=> alpha-D-Ribose 1-methylphosphonate 5-triphosphate + Adenine (R10185, EC 2.7.8.37). Catalysed by alpha-D-ribose 1-methylphosphonate 5-triphosphate synthase subunit PhnL: phnL (JQN73_07375); alpha-D-ribose 1-methylphosphonate 5-triphosphate synthase subunit PhnI: JQN73_07390; alpha-D-ribose 1-methylphosphonate 5-triphosphate synthase subunit PhnH: phnH (JQN73_07395); alpha-D-ribose 1-methylphosphonate 5-triphosphate synthase subunit PhnG: phnG (JQN73_07400).
  alpha-D-Ribose 1-methylphosphonate 5-triphosphate => alpha-D-Ribose 1-methylphosphonate 5-phosphate. alpha-D-Ribose 1-methylphosphonate 5-triphosphate + H2O <=> alpha-D-Ribose 1-methylphosphonate 5-phosphate + Diphosphate (R10186, EC 3.6.1.63). Catalysed by alpha-D-ribose 1-methylphosphonate 5-triphosphate diphosphatase: JQN73_07370.
  alpha-D-Ribose 1-methylphosphonate 5-phosphate => Methane + alpha-D-Ribose 1,2-cyclic phosphate 5-phosphate. alpha-D-Ribose 1-methylphosphonate 5-phosphate + S-Adenosyl-L-methionine + Reduced acceptor <=> alpha-D-Ribose 1,2-cyclic phosphate 5-phosphate + Methane + L-Methionine + 5'-Deoxyadenosine + Acceptor (R10204, EC 4.7.1.1). Catalysed by alpha-D-ribose 1-methylphosphonate 5-phosphate C-P lyase: JQN73_07385.

This pathway is Phosphonate and phosphinate metabolism - Glaciimonas sp. PAMC28666.
KEGG pathway glc00440
Class: Metabolism > Metabolism of other amino acids

Natural products containing carbon-phosphorous bonds, so-called C-P compounds, are derivatives of phosphonate and phosphinate with substitution of alkyl group for hydrogen of phosphorus-hydrogen bonds. C-P compounds have been found in many organisms, but only protists and bacteria, mostly Actinobacteria, have biosynthetic capacity. A common reaction in the biosynthetic pathway is C-P bond forming reaction from phosphoenolpyruvate (PEP) to phosphonopyruvate (PnPy) catalyzed by PEP phosphomutase. 2-Aminoethylphosphonate (AEP) is the most abundant C-P compound in the natural world. AEP derivatives include phosphonoprotein, phosphonoglycan, and phosphonolipid. Other known C-P compounds are bioactive substances used in medicine (antibiotics) and agriculture (herbicide) such as fosfomycin, FR-33289, rhizocticin, and bialaphos.
